Nitrate reduction (denitrification) in Marinobacter subterrani

Class: Nitrogen metabolism. Proteins placed by automatic annotation (unreviewed entries).

Sub-pathway: dinitrogen from nitrate
Step 4 of 4: nitrous-oxide reductase (EC 1.7.2.4). Genes: nosZ (Msub_12329, A0A0J7M5B9)
  N2 + 2 Fe(III)-[cytochrome c] + H2O = nitrous oxide + 2 Fe(II)-[cytochrome c] + 2 H(+) [RHEA:43108]
